Pyridoxal 5'-phosphate salvage in Alistipes indistinctus YIT 12060

Class: Cofactor metabolism. Proteins placed by automatic annotation (unreviewed entries).

Sub-pathway: pyridoxal 5'-phosphate from pyridoxine 5'-phosphate
Step 1 of 1: pyridoxal 5'-phosphate synthase (EC 1.4.3.5). Genes: pdxH (HMPREF9450_01587, G5HAC2)
  pyridoxine 5'-phosphate + O2 = pyridoxal 5'-phosphate + H2O2 [RHEA:15149]
  pyridoxamine 5'-phosphate + O2 + H2O = pyridoxal 5'-phosphate + H2O2 + NH4(+) [RHEA:15817]
